Seita.6G055700 targets
Setaria italica, PlantRegMap

Method: promoter scan with the factor's binding motif, no further support

Genes with the motif in their promoter (618):
Seita.4G019600 Seita.6G092500 Seita.1G226800 Seita.4G170500 Seita.4G101600 Seita.8G016000 Seita.9G360000 Seita.1G061200 Seita.1G066200 Seita.6G134100 Seita.9G370300 Seita.2G139800 Seita.5G370200 Seita.7G298900 Seita.2G197000 Seita.9G228800 Seita.9G463800 Seita.4G118900 Seita.9G521600 Seita.2G158200 Seita.8G134800 Seita.9G238800 Seita.2G186700 Seita.6G133900 Seita.2G020600
Seita.6G143600 Seita.5G264500 Seita.2G032200 Seita.8G118600 Seita.5G055900 Seita.9G288600 Seita.1G366300 Seita.2G275000 Seita.9G394900 Seita.2G191800 Seita.7G104700 Seita.5G183700 Seita.2G052500 Seita.7G179300 Seita.3G016500 Seita.3G151800 Seita.1G019200 Seita.3G342100 Seita.6G162000 Seita.5G329900 Seita.3G242500 Seita.9G076500 Seita.9G301900 Seita.4G075900 Seita.8G076100
Seita.7G074800 Seita.7G045200 Seita.5G327900 Seita.3G288100 Seita.9G552300 Seita.2G245500 Seita.1G307900 Seita.1G057800 Seita.1G273200 Seita.1G188600 Seita.8G130900 Seita.1G230300 Seita.6G205100 Seita.8G009300 Seita.4G001500 Seita.2G233200 Seita.4G260900 Seita.7G006900 Seita.2G360700 Seita.5G214400 Seita.9G205800 Seita.9G257800 Seita.6G185100 Seita.5G205700 Seita.6G107000
Seita.5G118500 Seita.5G437400 Seita.5G221500 Seita.6G118500 Seita.9G279900 Seita.1G342500 Seita.3G140000 Seita.2G280600 Seita.4G096700 Seita.9G087400 Seita.6G158200 Seita.5G038700 Seita.4G154000 Seita.2G314900 Seita.2G170300 Seita.3G098300 Seita.9G153600 Seita.9G074000 Seita.3G110500 Seita.2G117900 Seita.1G086800 Seita.1G173500 Seita.3G190400 Seita.4G048800 Seita.5G462000
Seita.2G270900 Seita.9G134000 Seita.1G279500 Seita.2G016200 Seita.7G066500 Seita.7G308800 Seita.8G226500 Seita.1G195300 Seita.8G047200 Seita.2G143900 Seita.7G036900 Seita.5G222900 Seita.6G224700 Seita.7G321000 Seita.9G377600 Seita.5G105800 Seita.3G261200 Seita.2G346000 Seita.5G209800 Seita.1G211700 Seita.9G490100 Seita.6G003800 Seita.7G122100 Seita.4G228700 Seita.1G049600
Seita.5G186600 Seita.3G185400 Seita.6G249600 Seita.9G392000 Seita.7G249200 Seita.6G169700 Seita.3G112700 Seita.9G283500 Seita.5G173900 Seita.3G391800 Seita.4G014600 Seita.1G296200 Seita.9G405100 Seita.7G004300 Seita.3G292800 Seita.8G178700 Seita.4G215000 Seita.9G345500 Seita.7G274700 Seita.7G326000 Seita.4G106700 Seita.7G322000 Seita.9G345900 Seita.7G067100 Seita.9G337400
Seita.5G268500 Seita.5G066500 Seita.2G311200 Seita.2G104900 Seita.1G175600 Seita.7G167900 Seita.3G318700 Seita.6G220000 Seita.5G267200 Seita.5G390300 Seita.1G209400 Seita.2G130000 Seita.8G199300 Seita.2G182600 Seita.9G362200 Seita.4G067000 Seita.4G040700 Seita.6G068800 Seita.3G158700 Seita.5G296700 Seita.9G079200 Seita.9G365500 Seita.7G284700 Seita.5G055700 Seita.5G011700
Seita.3G306100 Seita.9G235700 Seita.9G274700 Seita.3G243200 Seita.7G033500 Seita.6G214700 Seita.9G301500 Seita.5G139900 Seita.7G021200 Seita.2G331100 Seita.8G223900 Seita.1G094000 Seita.6G209800 Seita.9G394600 Seita.5G331800 Seita.7G201500 Seita.7G105200 Seita.7G002900 Seita.7G150900 Seita.5G470900 Seita.6G199400 Seita.2G211300 Seita.1G377500 Seita.9G545500 Seita.7G022800
Seita.6G132000 Seita.5G035300 Seita.5G468100 Seita.2G411000 Seita.5G210300 Seita.4G080800 Seita.5G009500 Seita.5G036800 Seita.2G437400 Seita.1G107800 Seita.1G355300 Seita.9G544400 Seita.4G205500 Seita.2G076200 Seita.6G252600 Seita.7G101000 Seita.9G163100 Seita.9G380900 Seita.4G038900 Seita.9G496300 Seita.5G376500 Seita.9G303300 Seita.4G039800 Seita.3G161700 Seita.7G140700
Seita.5G433200 Seita.6G176700 Seita.1G159300 Seita.8G118900 Seita.4G127600 Seita.9G384800 Seita.9G054600 Seita.9G294000 Seita.5G333000 Seita.5G149800 Seita.5G163600 Seita.9G096000 Seita.1G013900 Seita.9G073400 Seita.3G348400 Seita.5G415000 Seita.1G208000 Seita.2G425900 Seita.7G145200 Seita.2G204600 Seita.3G059200 Seita.5G281700 Seita.5G176700 Seita.9G220500 Seita.3G305100
Seita.1G203500 Seita.1G237700 Seita.6G116000 Seita.4G039500 Seita.2G051900 Seita.2G171300 Seita.3G122500 Seita.3G109000 Seita.8G214900 Seita.4G040800 Seita.1G057900 Seita.7G134700 Seita.6G035600 Seita.3G087300 Seita.2G397000 Seita.6G169500 Seita.2G163900 Seita.6G168700 Seita.5G223500 Seita.2G377400 Seita.1G260400 Seita.8G197700 Seita.2G020300 Seita.9G317100 Seita.3G384900
Seita.4G103800 Seita.9G449000 Seita.2G107500 Seita.1G072400 Seita.7G154700 Seita.5G020600 Seita.3G244100 Seita.8G059800 Seita.6G113500 Seita.5G065300 Seita.9G263900 Seita.3G297000 Seita.5G137100 Seita.9G472500 Seita.2G121000 Seita.5G300700 Seita.8G190500 Seita.1G281800 Seita.7G053300 Seita.8G044800 Seita.1G204200 Seita.5G384700 Seita.3G139100 Seita.9G303400 Seita.3G233300
Seita.2G165800 Seita.9G577600 Seita.9G157900 Seita.7G050100 Seita.4G261600 Seita.7G043800 Seita.6G103100 Seita.2G128900 Seita.3G366900 Seita.3G030800 Seita.9G306500 Seita.5G156400 Seita.2G161800 Seita.6G176800 Seita.2G020000 Seita.9G502100 Seita.2G287700 Seita.3G327100 Seita.5G411100 Seita.8G190400 Seita.9G322600 Seita.3G287000 Seita.1G234200 Seita.5G150700 Seita.2G215800
Seita.8G222500 Seita.2G362400 Seita.1G125400 Seita.9G076600 Seita.2G120500 Seita.3G291000 Seita.7G032800 Seita.5G178800 Seita.8G217200 Seita.1G120900 Seita.6G012200 Seita.4G089700 Seita.6G126400 Seita.7G045100 Seita.8G245000 Seita.1G125000 Seita.3G166400 Seita.7G018900 Seita.2G264500 Seita.9G254600 Seita.5G469100 Seita.5G269000 Seita.4G214900 Seita.1G012400 Seita.1G014600
Seita.2G109600 Seita.5G433400 Seita.2G277100 Seita.6G211200 Seita.2G062500 Seita.6G071300 Seita.1G031200 Seita.2G137100 Seita.2G244400 Seita.9G279800 Seita.2G272600 Seita.5G041200 Seita.2G202600 Seita.1G116200 Seita.2G086800 Seita.6G234800 Seita.6G235800 Seita.7G212900 Seita.9G353900 Seita.5G170600 Seita.8G180700 Seita.8G188800 Seita.9G263700 Seita.5G039000 Seita.3G159900
Seita.1G244300 Seita.8G166700 Seita.2G149200 Seita.8G159700 Seita.9G036500 Seita.5G217200 Seita.5G174300 Seita.2G121100 Seita.8G123400 Seita.2G205800 Seita.6G235600 Seita.4G139200 Seita.3G205400 Seita.5G216000 Seita.2G007000 Seita.9G185400 Seita.9G296400 Seita.9G521900 Seita.1G138500 Seita.5G124200 Seita.3G399800 Seita.8G220800 Seita.8G093900 Seita.2G095500 Seita.3G270800
Seita.9G465200 Seita.5G078100 Seita.2G397900 Seita.2G412100 Seita.1G243000 Seita.8G033900 Seita.2G235100 Seita.2G188300 Seita.6G043400 Seita.7G298600 Seita.1G073700 Seita.9G429300 Seita.4G203400 Seita.2G031200 Seita.8G207200 Seita.4G125500 Seita.3G157000 Seita.9G377900 Seita.4G097400 Seita.5G047800 Seita.9G300500 Seita.2G358500 Seita.1G233300 Seita.4G009400 Seita.9G580800
Seita.6G034700 Seita.1G227200 Seita.2G355700 Seita.9G465900 Seita.3G087600 Seita.2G432600 Seita.6G126000 Seita.5G462100 Seita.8G087000 Seita.2G037800 Seita.6G233400 Seita.1G103400 Seita.9G004700 Seita.8G053200 Seita.1G324600 Seita.3G397200 Seita.1G237200 Seita.5G338400 Seita.7G006400 Seita.5G128000 Seita.9G395600 Seita.9G531300 Seita.3G047900 Seita.4G054900 Seita.3G017100
Seita.7G109300 Seita.9G129000 Seita.7G217700 Seita.6G110200 Seita.8G014400 Seita.9G344000 Seita.3G353900 Seita.7G101200 Seita.9G366500 Seita.9G481600 Seita.1G106800 Seita.3G031800 Seita.9G265000 Seita.8G086800 Seita.4G124800 Seita.9G380100 Seita.4G280800 Seita.9G499400 Seita.7G174600 Seita.9G137500 Seita.9G386100 Seita.8G170500 Seita.1G080000 Seita.9G568800 Seita.1G216300
Seita.5G461500 Seita.5G089800 Seita.9G325800 Seita.6G036600 Seita.9G346800 Seita.5G215300 Seita.2G347000 Seita.6G037200 Seita.2G411600 Seita.6G202100 Seita.2G351500 Seita.1G102700 Seita.9G049700 Seita.9G261900 Seita.4G185400 Seita.3G004000 Seita.3G279300 Seita.8G150600 Seita.2G052400 Seita.6G096500 Seita.3G095200 Seita.1G052500 Seita.9G434500 Seita.7G035400 Seita.5G230500
Seita.4G131700 Seita.6G139000 Seita.3G324000 Seita.5G078600 Seita.2G288400 Seita.4G246100 Seita.3G063400 Seita.4G146200 Seita.3G010000 Seita.3G360200 Seita.2G180600 Seita.8G176600 Seita.9G227300 Seita.2G011700 Seita.2G171200 Seita.8G084700 Seita.5G015600 Seita.3G100100 Seita.3G021400 Seita.8G020400 Seita.4G280500 Seita.2G363100 Seita.2G335600 Seita.5G236900 Seita.7G021100
Seita.9G301400 Seita.1G038900 Seita.8G122100 Seita.8G208700 Seita.8G114400 Seita.2G022900 Seita.5G317800 Seita.2G086100 Seita.6G007500 Seita.1G144000 Seita.1G233400 Seita.1G078600 Seita.2G182900 Seita.2G138700 Seita.3G317500 Seita.3G169400 Seita.9G470200 Seita.4G282900 Seita.1G073200 Seita.7G301700 Seita.7G040300 Seita.1G004500 Seita.3G383100 Seita.9G506100 Seita.1G232700
Seita.9G453500 Seita.9G374000 Seita.4G237000 Seita.5G434300 Seita.9G153900 Seita.3G116100 Seita.2G422100 Seita.3G248200 Seita.1G325000 Seita.5G171300 Seita.7G156700 Seita.3G267800 Seita.7G239400 Seita.9G297900 Seita.1G023900 Seita.2G221000 Seita.1G080100 Seita.9G509900 Seita.3G319400 Seita.8G182600 Seita.9G440100 Seita.7G073800 Seita.9G100300 Seita.2G032300 Seita.7G025600
Seita.7G308700 Seita.5G381500 Seita.9G103100 Seita.3G185900 Seita.4G195700 Seita.3G158900 Seita.5G328400 Seita.5G444900 Seita.9G441400 Seita.3G095700 Seita.3G268700 Seita.5G459300 Seita.3G076200 Seita.9G080300 Seita.5G045900 Seita.3G388700 Seita.8G114900 Seita.5G213100 Seita.2G416100 Seita.1G166400 Seita.5G110000 Seita.3G382100 Seita.1G282000 Seita.9G004800 Seita.8G162000
Seita.8G240400 Seita.9G236000 Seita.5G053900 Seita.4G201200 Seita.9G544900 Seita.1G249500 Seita.1G059000 Seita.7G273700 Seita.2G029600 Seita.3G267400 Seita.7G289900 Seita.7G277000 Seita.2G252200 Seita.2G323800 Seita.8G193300 Seita.1G171000 Seita.5G370400 Seita.8G115000
